Organism: Rattus norvegicus (translated from human by orthology)
Evidence: text mining, prediction, high-throughput screens or automatic expansion of pathway diagrams; not curated as such by hand

Text-mined or predicted regulation:
Transcription factors without a cited paper, each regulates transcription of [this gene product]: A0A8I5ZMQ8, Egr1, Gata2, Tal1 [PAZAR, DoRothEA confidence D]; Bach2, Hnf1b, Otx2, Prox1 [ReMap, DoRothEA confidence D]; Foxa1, Hnf4a [ARACNe-GTEx, PAZAR, DoRothEA confidence D]

Target: Rassf6
Identifier: Q4QR82
Protein name: Ras association domain-containing protein 6